Organism: Lachancea quebecensis. Proteins placed by automatic annotation (unreviewed entries).

Other members. Genes: LAQU0_S01e02476g (A0A0N7MKS0), LAQU0_S01e02498g (A0A0P1KKY7), LAQU0_S07e04544g (A0A0P1KSG3), LAQU0_S11e02212g (A0A0P1KVA9)

Pathway: oxidative phosphorylation (energy metabolism) in Lachancea quebecensis.
